Chorismate biosynthesis in Roseobacter litoralis Och 149

Class: Metabolic intermediate biosynthesis. Proteins placed by automatic annotation (unreviewed entries).

Sub-pathway: chorismate from D-erythrose 4-phosphate and phosphoenolpyruvate
Step 2 of 7: 3-dehydroquinate synthase (EC 4.2.3.4). Genes: aroB (RLO149_c023180, F7ZBA2)
  7-phospho-2-dehydro-3-deoxy-D-arabino-heptonate = 3-dehydroquinate + phosphate [RHEA:21968]
Step 3 of 7: 3-dehydroquinate dehydratase (EC 4.2.1.10). Genes: aroQ (RLO149_c019120, F7ZK79)
  3-dehydroquinate = 3-dehydroshikimate + H2O [RHEA:21096]
Step 4 of 7: shikimate dehydrogenase (NADP(+)) (EC 1.1.1.25). Genes: aroE (RLO149_c041640, F7ZGE4)
  shikimate + NADP(+) = 3-dehydroshikimate + NADPH + H(+) [RHEA:17737]
Step 5 of 7: shikimate kinase (EC 2.7.1.71). Genes: aroK (RLO149_c023190, F7ZBA3)
  shikimate + ATP = 3-phosphoshikimate + ADP + H(+) [RHEA:13121]
Step 6 of 7: 3-phosphoshikimate 1-carboxyvinyltransferase (EC 2.5.1.19). Genes: aroA (RLO149_c005180, F7ZJB4)
  3-phosphoshikimate + phosphoenolpyruvate = 5-O-(1-carboxyvinyl)-3-phosphoshikimate + phosphate [RHEA:21256]
Step 7 of 7: chorismate synthase (EC 4.2.3.5). Genes: aroC (RLO149_c040500, F7ZEQ0)
  5-O-(1-carboxyvinyl)-3-phosphoshikimate = chorismate + phosphate [RHEA:21020]
